Fatty acid beta-oxidation in Brettanomyces bruxellensis

Class: Lipid metabolism. Proteins placed by automatic annotation (unreviewed entries).

Other members. Genes: FOX2 (DEBR0S4_10462G, A0A7D9CYS3)
